Organism: Ceraceosorus guamensis. Proteins placed by automatic annotation (unreviewed entries).

Sub-pathway: dUMP from dCTP (dUTP route)
Step 2 of 2: dUTP diphosphatase (EC 3.6.1.23). Genes: IE81DRAFT_325297 (A0A316VST9)
  dUTP + H2O = dUMP + diphosphate + H(+) [RHEA:10248]

Pathway: dUMP biosynthesis (pyrimidine metabolism) in Ceraceosorus guamensis.
